Gut microbiome atlas model msp_0640: Aminoacyl-tRNA biosynthesis
Organism: unclassified Oscillibacter (metagenomic species pangenome msp_0640)
18 reactions.
The model file names no subsystems; reactions are grouped by the subsystem or pathway that their identifiers have in BiGG, VMH, KEGG or MetaCyc, so a group may be only a fragment of its pathway.

- ATP + H+ + L-Tyrosine + tRNA(Tyr) => PPi + AMP + L-Tyrosyl-tRNA(Tyr) in the cytosol. L-Tyrosine:tRNA(Tyr) ligase (AMP-forming) (EC 6.1.1.1), no gene assigned.
- ATP + L-Alanine + H+ + tRNA(Ala) => PPi + AMP + L-Alanyl-tRNA in the cytosol. L-Alanine:tRNA(Ala) ligase (AMP-forming) (EC 6.1.1.7), no gene assigned.
- ATP + L-Arginine + H+ + tRNA(Arg) => PPi + AMP + L-Arginyl-tRNA in the cytosol. L-Arginine:tRNA(Arg) ligase (AMP-forming) (EC 6.1.1.19), no gene assigned.
- ATP + H+ + L-Asparagine + tRNA(Asn) => PPi + AMP + Asn-tRNA(Asn) in the cytosol. L-Asparagine:tRNA(Asn) ligase (AMP-forming) (EC 6.1.1.22), no gene assigned.
- ATP + H+ + L-Cysteine + tRNA(Cys) => PPi + AMP + L-Cysteinyl-tRNA(Cys) in the cytosol. L-Cysteine:tRNA(Cys) ligase (AMP-forming) (EC 6.1.1.16), no gene assigned.
- ATP + L-Glutamine + H+ + tRNA(Gln) => PPi + AMP + Gln-tRNA(Gln) in the cytosol. L-Glutamine:tRNA(Gln) ligase (AMP-forming) (EC 6.1.1.18), no gene assigned.
- ATP + Glycine + H+ + tRNA(Gly) => PPi + AMP + Glycyl-tRNA(Gly) in the cytosol. Glycine:tRNA(Gly) ligase (AMP-forming) (EC 6.1.1.14), no gene assigned.
- ATP + H+ + L-Histidine + tRNA(His) => PPi + AMP + L-Histidyl-tRNA(His) in the cytosol. L-Histidine:tRNA(His) ligase (AMP-forming) (EC 6.1.1.21), no gene assigned.
- ATP + H+ + L-Isoleucine + tRNA(Ile) => PPi + AMP + L-Isoleucyl-tRNA(Ile) in the cytosol. L-Isoleucine:tRNA(Ile) ligase (AMP-forming) (EC 6.1.1.5), no gene assigned.
- ATP + H+ + L-Leucine + tRNA(Leu) => PPi + AMP + L-Leucyl-tRNA in the cytosol. L-Leucine:tRNA(Leu) ligase (AMP-forming) (EC 6.1.1.4), no gene assigned.
- ATP + L-Methionine + H+ + tRNA(Met) => PPi + AMP + L-Methionyl-tRNA in the cytosol. L-Methionine:tRNAMet ligase (AMP-forming) (EC 6.1.1.10), no gene assigned.
- ATP + L-Phenylalanine + H+ + tRNA(Phe) => PPi + AMP + L-Phenylalanyl-tRNA(Phe) in the cytosol. L-Phenylalanine:tRNA(Ala) ligase (AMP-forming) (EC 6.1.1.20), no gene assigned.
- ATP + H+ + L-Proline + tRNA(Pro) => PPi + AMP + L-Prolyl-tRNA(Pro) in the cytosol. L-Proline:tRNA(Pro) ligase (AMP-forming) (EC 6.1.1.15), no gene assigned.
- ATP + L-Serine + tRNA(Ser) => PPi + AMP + L-Seryl-tRNA(Ser) in the cytosol. L-Serine:tRNA(Ser) ligase (AMP-forming) (EC 6.1.1.11), no gene assigned.
- ATP + L-Threonine + tRNA(Thr) => PPi + AMP + L-Threonyl-tRNA(Thr) in the cytosol. L-Threonine:tRNA(Thr) ligase (AMP-forming) (EC 6.1.1.3), no gene assigned.
- ATP + L-Tryptophan + H+ + tRNA(Trp) => PPi + AMP + L-Tryptophanyl-tRNA(Trp) in the cytosol. L-Tryptophan -tRNA(Trp) ligase (AMP-forming) (EC 6.1.1.2), no gene assigned.
- ATP + H+ + L-Valine + tRNA(Val) => PPi + AMP + L-Valyl-tRNA(Val) in the cytosol. L-Valine:tRNAVal ligase (AMP-forming) (EC 6.1.1.9), no gene assigned.
- ATP + L-Aspartate + H+ + tRNA(Asp) => PPi + AMP + L-Aspartyl-tRNA(Asp) in the cytosol. L-Aspartate:tRNA(Asp) ligase (AMP-forming) (EC 6.1.1.12, 6.1.1.23), no gene assigned.